Glycolysis in Cedecea neteri

Class: Carbohydrate degradation. Proteins placed by automatic annotation (unreviewed entries).

Sub-pathway: D-glyceraldehyde 3-phosphate and glycerone phosphate from D-glucose
Step 2 of 4: glucose-6-phosphate isomerase (EC 5.3.1.9). Genes: JT31_09035 (A0A089PWL1), pgi (JT31_11115, A0A089PYJ5), JT31_09030 (A0A089Q0M1)
  alpha-D-glucose 6-phosphate = beta-D-fructose 6-phosphate [RHEA:11816]
Step 3 of 4: 6-phosphofructokinase (EC 2.7.1.11). Genes: pfkA (JT31_12050, A0A089Q4D1)
  beta-D-fructose 6-phosphate + ATP = beta-D-fructose 1,6-bisphosphate + ADP + H(+) [RHEA:16109]
Step 4 of 4: fructose-bisphosphate aldolase (EC 4.1.2.13). Genes: JT31_15935 (A0A089Q458)
  beta-D-fructose 1,6-bisphosphate = D-glyceraldehyde 3-phosphate + dihydroxyacetone phosphate [RHEA:14729]

Sub-pathway: D-glyceraldehyde 3-phosphate from glycerone phosphate
Step 1 of 1: triose-phosphate isomerase (EC 5.3.1.1). Genes: tpiA (JT31_12035, A0A089Q264)
  D-glyceraldehyde 3-phosphate = dihydroxyacetone phosphate [RHEA:18585]

Sub-pathway: pyruvate from D-glyceraldehyde 3-phosphate
Step 2 of 5: phosphoglycerate kinase (EC 2.7.2.3). Genes: pgk (JT31_15930, A0A089RHV2)
  (2R)-3-phosphoglycerate + ATP = (2R)-3-phospho-glyceroyl phosphate + ADP [RHEA:14801]
Step 3 of 5: phosphoglycerate mutase (2,3-diphosphoglycerate-dependent) (EC 5.4.2.11); phosphoglycerate mutase (2,3-diphosphoglycerate-independent) (EC 5.4.2.12). Genes: gpmB (JT31_09195, A0A089Q2Q9), gpmI (JT31_12105, A0A089RFP1), gpmA (JT31_06095, A0A089UIT7)
  (2R)-2-phosphoglycerate = (2R)-3-phosphoglycerate [RHEA:15901]
Step 4 of 5: phosphopyruvate hydratase (EC 4.2.1.11). Genes: eno (JT31_16570, A0A089Q1K2)
  (2R)-2-phosphoglycerate = phosphoenolpyruvate + H2O [RHEA:10164]
Step 5 of 5: pyruvate kinase (EC 2.7.1.40). Genes: JT31_03400 (A0A089PUJ4), JT31_21605 (A0A089Q732)
  pyruvate + ATP = phosphoenolpyruvate + ADP + H(+) [RHEA:18157]
